# Pentose phosphate pathway - Staphylococcus pettenkoferi
KEGG pathway spet00030
Organism: Staphylococcus pettenkoferi (Prokaryotes > Bacteria > Bacilli > Staphylococcus)
Projected from a reference pathway through KEGG orthologs, so not all of it need apply to this organism.
Class: Metabolism > Carbohydrate metabolism

Pentose phosphate pathway (Pentose phosphate cycle) (module M00004, complete in this genome)
1. beta-D-Glucose 6-phosphate => D-Glucono-1,5-lactone 6-phosphate. beta-D-Glucose 6-phosphate + NADP+ <=> D-Glucono-1,5-lactone 6-phosphate + NADPH + H+ (R02736, EC 1.1.1.363, 1.1.1.49). Catalysed by glucose-6-phosphate 1-dehydrogenase: CEP67_02030. Alternatively: beta-D-Glucose 6-phosphate + NAD+ <=> D-Glucono-1,5-lactone 6-phosphate + NADH + H+ (R10907, EC 1.1.1.363). Catalysed by glucose-6-phosphate 1-dehydrogenase: CEP67_02030.
2. D-Glucono-1,5-lactone 6-phosphate => 6-Phospho-D-gluconate. D-Glucono-1,5-lactone 6-phosphate + H2O <=> 6-Phospho-D-gluconate (R02035, EC 3.1.1.31). Catalysed by 6-phosphogluconolactonase: CEP67_04030.
3. 6-Phospho-D-gluconate => D-Ribulose 5-phosphate. 6-Phospho-D-gluconate + NADP+ <=> D-Ribulose 5-phosphate + CO2 + NADPH + H+ (R01528, EC 1.1.1.44). Catalysed by 6-phosphogluconate dehydrogenase: CEP67_02040. Alternatively: 6-Phospho-D-gluconate + NAD+ <=> D-Ribulose 5-phosphate + CO2 + NADH + H+ (R10221, EC 1.1.1.343). Catalysed by 6-phosphogluconate dehydrogenase: CEP67_02040.
4. D-Ribulose 5-phosphate <=> D-Xylulose 5-phosphate (R01529, EC 5.1.3.1). Catalysed by ribulose-phosphate 3-epimerase: rpe (CEP67_00790).
5. From the product of step 3: D-Ribulose 5-phosphate <=> D-Ribose 5-phosphate. D-Ribose 5-phosphate <=> D-Ribulose 5-phosphate (R01056, EC 5.3.1.6). Catalysed by ribose 5-phosphate isomerase A: CEP67_05595.
6. D-Ribose 5-phosphate + D-Xylulose 5-phosphate <=> Sedoheptulose 7-phosphate + D-Glyceraldehyde 3-phosphate. Sedoheptulose 7-phosphate + D-Glyceraldehyde 3-phosphate <=> D-Ribose 5-phosphate + D-Xylulose 5-phosphate (R01641, EC 2.2.1.1). Catalysed by transketolase: tkt (CEP67_01340).
7. Sedoheptulose 7-phosphate + D-Glyceraldehyde 3-phosphate <=> D-Erythrose 4-phosphate + D-Fructose 6-phosphate (R08575, EC 2.2.1.2). Catalysed by transaldolase: CEP67_03320.
8. D-Erythrose 4-phosphate + D-Xylulose 5-phosphate <=> D-Fructose 6-phosphate + D-Glyceraldehyde 3-phosphate. D-Fructose 6-phosphate + D-Glyceraldehyde 3-phosphate <=> D-Erythrose 4-phosphate + D-Xylulose 5-phosphate (R01067, EC 2.2.1.1). Catalysed by transketolase: tkt.
9. D-Fructose 6-phosphate <=> alpha-D-Glucose 6-phosphate. alpha-D-Glucose 6-phosphate <=> D-Fructose 6-phosphate (R13199, EC 5.3.1.9). Catalysed by glucose-6-phosphate isomerase: CEP67_11665.
10. alpha-D-Glucose 6-phosphate <=> beta-D-Glucose 6-phosphate (R02739, EC 5.3.1.9). Catalysed by glucose-6-phosphate isomerase: CEP67_11665.

Pentose phosphate pathway, archaea, fructose-6P => ribose-5P (module M00580, complete in this genome)
1. D-Fructose 6-phosphate <=> D-arabino-Hex-3-ulose 6-phosphate. D-arabino-Hex-3-ulose 6-phosphate <=> D-Fructose 6-phosphate (R05339, EC 5.3.1.27). Catalysed by 6-phospho-3-hexuloisomerase: hxlB (CEP67_09870).
2. D-arabino-Hex-3-ulose 6-phosphate <=> D-Ribulose 5-phosphate. D-Ribulose 5-phosphate + Formaldehyde <=> D-arabino-Hex-3-ulose 6-phosphate (R05338, EC 4.1.2.43). Catalysed by 3-hexulose-6-phosphate synthase: hxlA (CEP67_09865).
3. D-Ribulose 5-phosphate <=> D-Ribose 5-phosphate. Reaction R01056 (CEP67_05595), as in step 5 of module M00004.

Formaldehyde assimilation, ribulose monophosphate pathway (module M00345, partly present)
1. D-Ribulose 5-phosphate + Formaldehyde <=> D-arabino-Hex-3-ulose 6-phosphate. Reaction R05338 (hxlA), as in step 2 of module M00580.
2. D-arabino-Hex-3-ulose 6-phosphate <=> D-Fructose 6-phosphate. Reaction R05339 (hxlB), as in step 1 of module M00580.
3. D-Fructose 6-phosphate => D-Fructose 1,6-bisphosphate. ATP + D-Fructose 6-phosphate <=> ADP + D-Fructose 1,6-bisphosphate (R00756, EC 2.7.1.11). Catalysed by 6-phosphofructokinase 1: pfkA (CEP67_02950).
4. D-Fructose 1,6-bisphosphate <=> D-Glyceraldehyde 3-phosphate. D-Fructose 1,6-bisphosphate <=> Glycerone phosphate + D-Glyceraldehyde 3-phosphate (R01068, EC 4.1.2.13). Catalysed by fructose-bisphosphate aldolase, class I: CEP67_07135.

Further reactions
  D-Ribose 5-phosphate <=> 5-Phospho-alpha-D-ribose 1-diphosphate. ATP + D-Ribose 5-phosphate <=> AMP + 5-Phospho-alpha-D-ribose 1-diphosphate (R01049, EC 2.7.6.1). Catalysed by ribose-phosphate pyrophosphokinase: CEP67_09235.
  D-Fructose 1,6-bisphosphate => D-Fructose 6-phosphate. D-Fructose 1,6-bisphosphate + H2O <=> D-Fructose 6-phosphate + Orthophosphate (R00762, EC 3.1.3.11). Catalysed by fructose-1,6-bisphosphatase III: CEP67_06370.
  alpha-D-Glucose 6-phosphate <=> beta-D-Fructose 6-phosphate (R02740, EC 5.3.1.9). Catalysed by glucose-6-phosphate isomerase: CEP67_11665.
  D-Gluconic acid => 6-Phospho-D-gluconate. ATP + D-Gluconic acid <=> ADP + 6-Phospho-D-gluconate (R01737, EC 2.7.1.12). Catalysed by gluconokinase: gntK (CEP67_06310).
  D-Ribose <=> D-Ribose 5-phosphate. ATP + D-Ribose <=> ADP + D-Ribose 5-phosphate (R01051, EC 2.7.1.15). Catalysed by ribokinase: rbsK (CEP67_07245).
  alpha-D-Ribose 1-phosphate <=> D-Ribose 5-phosphate (R01057, EC 5.4.2.2, 5.4.2.7). Catalysed by phosphoglucomutase: CEP67_00115; phosphopentomutase: deoB (CEP67_04700).
  beta-D-Glucose <=> D-Glucono-1,5-lactone. beta-D-Glucose + NAD+ <=> D-Glucono-1,5-lactone + NADH + H+ (R01520, EC 1.1.1.47). Catalysed by glucose 1-dehydrogenase: CEP67_08145.
  beta-D-Glucose <=> D-Glucono-1,5-lactone. beta-D-Glucose + NADP+ <=> D-Glucono-1,5-lactone + NADPH + H+ (R01521, EC 1.1.1.47). Catalysed by glucose 1-dehydrogenase: CEP67_08145.
  2-Deoxy-D-ribose 1-phosphate <=> 2-Deoxy-D-ribose 5-phosphate (R02749, EC 5.4.2.7). Catalysed by phosphopentomutase: deoB.
  2-Deoxy-D-ribose 5-phosphate <=> D-Glyceraldehyde 3-phosphate. 2-Deoxy-D-ribose 5-phosphate <=> D-Glyceraldehyde 3-phosphate + Acetaldehyde (R01066, EC 4.1.2.4). Catalysed by deoxyribose-phosphate aldolase: deoC (CEP67_04705).
  Deoxyribose <=> 2-Deoxy-D-ribose 5-phosphate. 2-Deoxy-D-ribose 5-phosphate + ADP <=> Deoxyribose + ATP (R02750, EC 2.7.1.15). Catalysed by ribokinase: rbsK.

Modules complete in this genome
  Pentose phosphate pathway (Pentose phosphate cycle) (M00004)
  PRPP biosynthesis, ribose-5P => PRPP (M00005)
  Pentose phosphate pathway, oxidative phase, glucose-6P => ribulose-5P (M00006)
  Pentose phosphate pathway, non-oxidative phase, fructose-6P => ribose-5P (M00007)
  Pentose phosphate pathway, archaea, fructose-6P => ribose-5P (M00580)
